Target: A6IR88
Organism: Rattus norvegicus (translated from human by orthology)
Evidence: text mining, prediction, high-throughput screens or automatic expansion of pathway diagrams; not curated as such by hand
Identifier: A6IR88

Text-mined or predicted regulation:
1. Transcription factors without a cited paper, each regulates transcription of A6IR88: A0A8I5ZMQ8, A6KC47, Egr1, Fos, Gata2, Spi1 [PAZAR, DoRothEA confidence D]; A6JL80, A6JX14, A6K4S7, Nfe2l1, Nr4a1, Tfap2a, Zfp644 [ReMap, DoRothEA confidence D]; Ep300 [ENCODE-distal]; Hnf4a [ARACNe-GTEx, ENCODE-proximal, PAZAR, DoRothEA confidence D]; Nfe2l2 [HOCOMOCO, ReMap, DoRothEA confidence C]; Runx1 [HOCOMOCO, PAZAR, DoRothEA confidence C]